EMBL GEMs Flavobacterium granuli DSM 19729, a genome-scale metabolic model of Flavobacterium granuli DSM 19729: subsystems with one or two reactions
The model file names no subsystems; reactions are grouped by the subsystem or pathway that their identifiers have in BiGG, VMH, KEGG or MetaCyc, so a group may be only a fragment of its pathway.

Ubiquinone and other terpenoid-quinone biosynthesis
- 2-Oxoglutarate + H+ + Isochorismate => 2-Succinyl-6-hydroxy-2,4-cyclohexadiene-1-carboxylate + CO2 + Pyruvate in the cytosol. 2 succinyl 6 hydroxy 2 4 cyclohexadiene 1 carboxylate synthase (EC 2.2.1.9, 2.5.1.64, 4.1.1.71), encoded by WP_072945685.1.

Benzoate degradation
- CoA + 3-Oxoadipyl-CoA => Acetyl-CoA + Succinyl-CoA in the cytosol. 3-oxoadipyl-CoA thiolase (EC 2.3.1.174), encoded by WP_072945123.1.

Urea cycle and metabolism of amino groups
- 4-Aminobutanal + H2O + NADP+ => 4-Aminobutanoate + 2 H+ + NADPH in the cytosol. 4-Aminobutyraldehyde:NAD+ oxidoreductase (EC 1.2.1.3), encoded by WP_072945862.1.

Propanoate metabolism
- ATP + CoA + Propionate (n-C3:0) => AMP + Propanoyl-CoA + Diphosphate in the cytosol. Acetyl-CoA synthase (propionate) (EC 6.2.1.17), encoded by WP_072945322.1.
- ATP + Bicarbonate + Propanoyl-CoA => ADP + H+ + (S)-Methylmalonyl-CoA + Phosphate in the cytosol. Propionyl-CoA carboxylase (EC 6.4.1.3), encoded by WP_072941351.1.

IMP Biosynthesis
- 5-amino-1-(5-phospho-D-ribosyl)imidazole + CO2 <=> 5-amino-1-(5-phospho-D-ribosyl)imidazole-4-carboxylate + H+ in the cytosol. Phosphoribosylaminoimidazole carboxylase (EC 4.1.1.21), encoded by WP_072945439.1 and WP_072945441.1.

Redox Metabolism
- Hydrogen peroxide + Methanol => Formaldehyde + 2 H2O in the cytosol. Peroxidase (multiple substrates) (EC 1.11.1.7), encoded by WP_072941253.1.
- Formaldehyde + H2O + NAD+ => Formate + 2 H+ + NADH in the cytosol. Aldehyde dehydrogenase  formaldehyde  NAD (EC 1.2.1.46), encoded by WP_072943619.1.

Phenylalanine, tyrosine and tryptophan biosynthesis
- Chorismate + Ammonium => Anthranilate + H+ + H2O + Pyruvate in the cytosol. Anthranilate synthase 2 (EC 4.1.3.27), encoded by WP_072941686.1 and WP_072941689.1.

Cellulose Metabolism
- Phosphate + Cellobiose <=> D-Glucose 1-phosphate + D-Glucose in the cytosol. Cellobiose phosphorylase (EC 2.4.1.20), no gene assigned.

Transport, ABC system
- ATP [cytosol] + H2O [cytosol] + Choline sulfate [periplasm] => ADP [cytosol] + H+ [cytosol] + Phosphate [cytosol] + Choline sulfate [cytosol]. Choline sulfate ABC transporter, no gene assigned.

Alternate Carbon and Nitrogen source, Amines and Polyamines Metabolism
- H2O + Choline sulfate => Choline + H+ + Sulfate in the cytosol. CHOLINE-SULFATASE-RXN (EC 3.1.6.6), encoded by WP_084089379.1.

Purine metabolism
- ATP + Deoxyadenosine => ADP + DAMP + H+ in the cytosol. Deoxyadenosine kinase (EC 2.7.1.76), encoded by WP_072943675.1.
- ATP + Deoxyguanosine => ADP + DGMP + H+ in the cytosol. Deoxyguanosine kinase (EC 2.7.1.113, 2.7.1.145, 2.7.1.74), encoded by WP_072942457.1.

Secondary transporters
- 2-Dehydro-3-deoxy-D-gluconate [extracellular space] + H+ [extracellular space] <=> 2-Dehydro-3-deoxy-D-gluconate [cytosol] + H+ [cytosol]. 2-dehydro-3-deoxy-D-gluconate transport via proton symport, reversible, no gene assigned.

Folate biosynthesis
- Dihydroneopterin => Glycolaldehyde + 2 Amino 4 hydroxy 6 hydroxymethyl 7 8 dihydropteridine in the cytosol. Dihydroneopterin aldolase, encoded by WP_072940386.1.

UTP/CTP de novo Synthesis
- (S)-Dihydroorotate + Menaquinone 6 <=> Orotate + Menaquinol 6 in the cytosol. DHORD3 (EC 1.3.3.1), no gene assigned.

Tetrahydrobiopterin
- H+ + NADH + 6,7-Dihydrobiopterin => NAD+ + Tetrahydrobiopterin in the cytosol. 6,7-dihydropteridine reductase (EC 1.5.1.34), encoded by WP_072941656.1.

Polyprenyl Metabolism
- Farnesyl diphosphate + 7 Isopentenyl diphosphate => 7 Diphosphate + All trans Decaprenyl diphosphate in the cytosol. Decaprenyl synthase (EC 2.5.1.91), no gene assigned.
- Isopentenyl diphosphate + All trans Decaprenyl diphosphate => Diphosphate + Undecaprenyl diphosphate in the cytosol. Undecaprenyl-diphosphate synthase, encoded by WP_072942383.1.

Fatty Acid Metabolism
- ATP + 9 CoA + 8 FAD + 8 H2O + 8 NAD+ + Octadecanoate (n-C18:0) => 9 Acetyl-CoA + AMP + 8 FADH2 + 8 H+ + 8 NADH + Diphosphate in the cytosol. Fatty acid oxidation (octadecanoate), no gene assigned.

Fructose and mannose metabolism
- D-Fructose 1-phosphate <=> Dihydroxyacetone phosphate + D-Glyceraldehyde in the cytosol. D Fructose 1 phosphate D glyceraldehyde 3 phosphate lyase (EC 4.1.2.13), no gene assigned.

Central Metabolism
- Acetoacetate + Succinyl-CoA => Acetoacetyl-CoA + Succinate in the cytosol. 3-oxoacid CoA-transferase (Succinyl-CoA: acetoacetate) (EC 2.8.3.5), encoded by WP_072940194.1 or WP_072940197.1 or (WP_072940194.1 and WP_072940197.1) or (WP_072940194.1 and WP_072945119.1).
- Menaquinone 8 [cytosol] + Succinate [cytosol] + 2 H+ [periplasm] => Fumarate [cytosol] + 2 H+ [cytosol] + Menaquinol 8 [cytosol]. Fumarate reductase / succinate dehydrogenase (irreversible) (periplasmic, membrane potential dissipating), encoded by WP_072940921.1 and WP_072940924.1 and WP_072941075.1.

Putative Transporters
- D-Galactarate [extracellular space] + H+ [extracellular space] <=> D-Galactarate [cytosol] + H+ [cytosol]. D-galactarte transport via proton symport, reversible, no gene assigned.
- 4-Aminobutanoate [cytosol] + L-Glutamate [extracellular space] <=> L-Glutamate [cytosol] + 4-Aminobutanoate [extracellular space]. 4-aminobutyrate/glutamate antiport, no gene assigned.

Glycine, serine and threonine metabolism
- Glycine + H+ + Lipoylprotein => CO2 + S Aminomethyldihydrolipoylprotein in the cytosol. Glycine-cleavage complex (EC 1.4.4.2), no gene assigned.

One carbon pool by folate
- 5,6,7,8-Tetrahydrofolate + S Aminomethyldihydrolipoylprotein => 5,10-Methylenetetrahydrofolate + Ammonium + Dihydrolipolprotein in the cytosol. Glycine cleavage complex (EC 2.1.2.10), encoded by WP_072938014.1 or (WP_072938014.1 and WP_072942306.1).

Membrane Metabolism
- 5 L Glutamyl L alanine => L-Alanine + 5-Oxoproline in the cytosol. GGLUCT2, no gene assigned.

Glyoxylate and dicarboxylate metabolism
- Glyoxylate + H2O + NAD+ => 2 H+ + NADH + Oxalate in the cytosol. Glyoxylate oxidase, encoded by WP_072945862.1.

Glutathione metabolism
- 2 Reduced glutathione + Hydrogen peroxide => Oxidized glutathione + 2 H2O in the cytosol. Glutathione peridoxase (EC 1.11.1.9), encoded by WP_072945563.1.
- ATP + 2 H2O + 5-Oxoproline => ADP + L-Glutamate + H+ + Phosphate in the cytosol. 5-Oxoproline amidohydrolase (ATP-hydrolysing) (ir) (EC 3.5.2.9), no gene assigned.

Other Amino Acid Metabolism
- L-Alanine + Reduced glutathione => Cys-Gly + 5 L Glutamyl L alanine in the cytosol. G glutamyltransferase (EC 2.3.2.2), encoded by WP_072945693.1.

Butanoate metabolism
- CO2 + H2O <=> H+ + Bicarbonate in the cytosol. HCO3 equilibration reaction (EC 4.2.1.1), encoded by WP_072941857.1 or WP_072941860.1 or WP_084089503.1 (can also be spontaneous).

Terpenoid backbone biosynthesis
- Hydroxymethylglutaryl CoA => Acetoacetate + Acetyl-CoA in the cytosol. Hydroxymethylglutaryl-CoA lyase (EC 4.1.3.4), encoded by WP_072941199.1.

Fatty acid elongation
- Acetyl-CoA + 20 H+ + 7 Malonyl-CoA + 14 NADPH => 7 CO2 + 8 CoA + 6 H2O + Hexadecanoate (n-C16:0) + 14 NADP+ in the cytosol. B-ketoacyl synthetase (palmitate, n-C16:0) (EC 2.3.1.85), encoded by WP_072940834.1 and WP_072943819.1.

Respiratory chain
- D-Lactate + Menaquinone 6 => Pyruvate + Menaquinol 6 in the cytosol. LDH D1, encoded by WP_072942697.1.
- H+ + NADPH + Menaquinone 6 => NADP+ + Menaquinol 6 in the cytosol. NADPHQR, encoded by WP_072943335.1.

Laminarine Metabolism
- 14 H2O + Laminarin (n=30 repeat units, beta -1,3 glc) => 15 Laminaribiose in the extracellular space. Laminarinase (extracellular), encoded by WP_084089438.1.

1 2 Propanediol Catabolism
- CoA + NAD+ + Propanal <=> H+ + NADH + Propanoyl-CoA in the cytosol. Methylmalonate-semialdehyde dehydrogenase (propanol) (EC 1.2.1.87), no gene assigned.

Starch and sucrose metabolism
- Maltose + Phosphate => D-Glucose + Beta D Glucose 1 phosphate in the cytosol. Maltose phosphorylase (EC 2.4.1.8), encoded by WP_072943541.1.

Wood Ljungadhl Pathway
- H+ + 5,10-Methylenetetrahydrofolate + 2 NADH + Ferredoxin (oxidized form 4:2) <=> 5-Methyltetrahydrofolate + 2 NAD+ + Ferredoxin (reduced form 4:2) in the cytosol. 5,10-methylenetetrahydrofolate reductase (Ferredoxin) Electron bifurcating, no gene assigned.

Other
- H+ + Ammonia <=> Ammonium in the cytosol. Ammomnium proton dissociation, spontaneous (no gene).

Biomass and maintenance functions
- ATP + H2O => ADP + H+ + Phosphate in the cytosol. Nucleoside-triphosphatase (ATP) (EC 3.6.4.9), encoded by WP_072941573.1 or WP_072943752.1 or WP_072944768.1.
- ATP + H2O => ADP + H+ + Phosphate in the cytosol. ATP maintenance requirement (EC 3.6.1.15, 3.6.1.3, 3.6.1.5), spontaneous (no gene).

Nitrite metabolism
- Nitrate + Reduced thioredoxin => H2O + Nitrite + Oxidized thioredoxin in the cytosol. NTRARz, encoded by WP_072944859.1.

Aromatic Acid Breakdown
- Phenylacetic acid [extracellular space] <=> Phenylacetic acid [periplasm]. Phenylacetic acid transport via outer membrane porin, encoded by WP_072940555.1.

Gluconeogenesis
- H+ + Pyruvate + Lipoamide => CO2 + S-Acetyldihydrolipoamide in the cytosol. Pyruvate dehydrogenase (lipoamide) (EC 1.2.4.1), encoded by WP_072941789.1.
- CoA + S-Acetyldihydrolipoamide <=> Acetyl-CoA + Dihydrolipoamide in the cytosol. Pyruvate dehydrogenase (dihydrolipoamide) reversible (EC 2.3.1.12), no gene assigned.

Homogentisate Pathway
- O2 + L-Phenylalanine + Tetrahydrobiopterin => H2O + L-Tyrosine + 6,7-Dihydrobiopterin in the cytosol. L-Phenylalanine,tetrahydrobiopterin:oxygen oxidoreductase (4-hydroxylating) Phenylalanine, tyrosine and tryptophan biosynthesis EC:1.14.16.1, encoded by WP_072942734.1.

Respiration
- ATP + Diphosphate => ADP + Inorganic triphosphate in the cytosol. Polyphosphate kinase, encoded by WP_072938900.1 or WP_084089656.1.
- ATP + Phosphate => ADP + Diphosphate in the cytosol. Polyphosphate kinase, encoded by WP_072938900.1 or WP_084089656.1.

Vitamin B6 metabolism
- O2 + Pyridoxine => Hydrogen peroxide + Pyridoxal in the cytosol. Pyridoxine oxidase (EC 1.4.3.5), encoded by WP_072943872.1.

Pyridoxine Metabolism
- 2 Hydrogen peroxide + Pyridoxamine => 2 H2O + Ammonium + 0.5 O2 + Pyridoxal in the cytosol. Pyridoxal oxidase (EC 1.4.3.5), encoded by WP_072943872.1.

Alternate Carbon source
- H2O + Raffinose => D-Fructose + Melibiose in the periplasm. Raffinose hydrolase (EC 3.2.1.26), no gene assigned.

Pentose and glucuronate interconversions
- H+ [extracellular space] + Ribitol [extracellular space] => H+ [cytosol] + Ribitol [cytosol]. Ribitol transport in via proton symporter, no gene assigned.
- NAD+ + Ribitol <=> H+ + NADH + D-Ribulose in the cytosol. Ribitol dehydrogenase (EC 1.1.1.56), encoded by WP_072945996.1.

Nucleotides
- ATP + H+ + Sulfate => Adenosine 5'-phosphosulfate + Diphosphate in the cytosol. Sulfate adenylyltransferase (EC 2.7.7.4), encoded by WP_072943699.1 and WP_072943701.1.

Lipopolysaccharide biosynthesis
- DTDP-L-rhamnose + NADP+ <=> DTDP-4-dehydro-6-deoxy-L-mannose + H+ + NADPH in the cytosol. DTDP-4-dehydrorhamnose reductase (EC 1.1.1.133), encoded by WP_072945299.1.

Cofactor and Prosthetic Group Metabolism
- Hydrogen peroxide + Reduced thioredoxin => 2 H2O + Oxidized thioredoxin in the cytosol. Hydrogen peroxide reductase (thioredoxin) (EC 1.11.1.16), encoded by WP_072938281.1 and WP_072945763.1.

UREA CYCLE
- 2 H+ + H2O + Urea => CO2 + 2 Ammonium in the cytosol. Urease (EC 3.5.1.5), encoded by WP_072945078.1 and WP_072945080.1 and WP_072945084.1 and WP_072945086.1 and WP_072945088.1 and WP_072945289.1.